Organism: Streptomyces morookaense. Proteins placed by automatic annotation (unreviewed entries).

Sub-pathway: D-glyceraldehyde 3-phosphate and beta-D-fructose 6-phosphate from D-ribose 5-phosphate and D-xylulose 5-phosphate (non-oxidative stage)
Step 2 of 3: transaldolase (EC 2.2.1.2). Genes: tal (HG542_16340, A0A7Y7B568), tal (HG542_11415, A0A7Y7E7I0)
  D-sedoheptulose 7-phosphate + D-glyceraldehyde 3-phosphate = D-erythrose 4-phosphate + beta-D-fructose 6-phosphate [RHEA:17053]

Sub-pathway: D-ribulose 5-phosphate from D-glucose 6-phosphate (oxidative stage)
Step 1 of 3: glucose-6-phosphate dehydrogenase (NADP(+)) (EC 1.1.1.49); glucose-6-phosphate dehydrogenase [NAD(P)(+)] (EC 1.1.1.363). Genes: zwf (HG542_11410, A0A7Y7E7D1)
  D-glucose 6-phosphate + NADP(+) = 6-phospho-D-glucono-1,5-lactone + NADPH + H(+) [RHEA:15841]
Step 2 of 3: 6-phosphogluconolactonase (EC 3.1.1.31). Genes: pgl (HG542_11400, A0A7Y7E7D5)
  6-phospho-D-glucono-1,5-lactone + H2O = 6-phospho-D-gluconate + H(+) [RHEA:12556]
Step 3 of 3: phosphogluconate dehydrogenase (NADP(+)-dependent, decarboxylating) (EC 1.1.1.44). Genes: gndA (HG542_25720, A0A7Y7B9G1)
  6-phospho-D-gluconate + NADP(+) = D-ribulose 5-phosphate + CO2 + NADPH [RHEA:10116]

Pathway: pentose phosphate pathway (carbohydrate degradation) in Streptomyces morookaense.
